# Teichoic acid biosynthesis - Acinetobacter sp. BHS4
KEGG pathway acie00552
Organism: Acinetobacter sp. BHS4 (Prokaryotes > Bacteria > other Gammaproteobacteria > Acinetobacter)
Projected from a reference pathway through KEGG orthologs, so not all of it need apply to this organism.
Class: Metabolism > Glycan biosynthesis and metabolism

Teichoic acids (TAs) are a class of cell surface glycopolymers found in the cell wall of Gram-positive bacteria. They are anionic polymers consisting of glycerol phosphate (GroP) or ribitol phosphate (RboP) repeat units linked by phosphodiester bonds. There are two types of teichoic acids: wall teichoic acid (WTA), which is attached to peptidoglycan by a disaccharide linkage unit, and lipoteichoic acid (LTA), which is attached to the plasma membrane by the Glc-DAG anchor. The repat units of both WTA and LTA may further be modified by glycosyl residues and/or D-alanine esters, generating structural variations.

## Reactions
  di-trans,poly-cis-Undecaprenyl diphosphate => di-trans,poly-cis-Undecaprenyl phosphate. di-trans,poly-cis-Undecaprenyl diphosphate + H2O <=> di-trans,poly-cis-Undecaprenyl phosphate + Orthophosphate (R05627, EC 3.6.1.27). Catalysed by undecaprenyl-diphosphatase: KIP84_03660; undecaprenyl-diphosphatase: KIP84_16085, KIP84_18600.
